One subsystem of EMBL GEMs Parageobacillus caldoxylosilyticus NBRC 107762, a genome-scale metabolic model of Parageobacillus caldoxylosilyticus NBRC 107762: 3 reactions and 2 genes.
The model file names no subsystems; reactions are grouped by the subsystem or pathway that their identifiers have in BiGG, VMH, KEGG or MetaCyc, so a group may be only a fragment of its pathway.

reaction | equation | compartment | EC | gene rule | PMID
Ribitol transport in via proton symporter | H+ [extracellular space] + Ribitol [extracellular space] -> H+ [cytosol] + Ribitol [cytosol] | several | - | - | -
Ribitol dehydrogenase | NAD+ + Ribitol <-> H+ + NADH + D-Ribulose | cytosol | 1.1.1.56 | BV455_RS05915 [WP_042410899_1] | -
RBK Dr | ATP + D-Ribulose -> ADP + H+ + D-Ribulose 5-phosphate | cytosol | 2.7.1.16, 2.7.1.47 | WP_017434295.1 | -

Genes: WP_017434295.1, BV455_RS05915

Subsystem: Pentose and glucuronate interconversions